Pathway: D-Amino acid metabolism - Nocardia otitidiscaviarum
KEGG pathway nod00470
Organism: Nocardia otitidiscaviarum (Prokaryotes > Bacteria > Actinomycetota > Nocardia)
Projected from a reference pathway through KEGG orthologs, so not all of it need apply to this organism.
Class: Metabolism > Metabolism of other amino acids

[Reactions]
- L-Alanine <=> D-Alanine (R00401, EC 5.1.1.1). Catalysed by alanine racemase: FOH10_26235.
- D-Alanine => D-Alanyl-D-alanine. ATP + 2 D-Alanine <=> ADP + Orthophosphate + D-Alanyl-D-alanine (R01150, EC 6.3.2.4). Catalysed by D-alanine-D-alanine ligase: FOH10_21695.
- D-Glutamine => D-Glutamate. D-Glutamine + H2O <=> D-Glutamate + Ammonia (R01579, EC 3.5.1.2). Catalysed by phosphoribosylformylglycinamidine synthase subunit PurQ / glutaminase: purQ (FOH10_28235).
- D-Glutamate => UDP-N-acetylmuramoyl-L-alanyl-D-glutamate. ATP + UDP-N-acetylmuramoyl-L-alanine + D-Glutamate <=> ADP + Orthophosphate + UDP-N-acetylmuramoyl-L-alanyl-D-glutamate (R02783, EC 6.3.2.9). Catalysed by UDP-N-acetylmuramoylalanine--D-glutamate ligase: FOH10_08430.
- L-Glutamate <=> D-Glutamate (R00260, EC 5.1.1.3). Catalysed by glutamate racemase: FOH10_00635.
- LL-2,6-Diaminoheptanedioate <=> meso-2,6-Diaminoheptanedioate (R02735, EC 5.1.1.7). Catalysed by diaminopimelate epimerase: FOH10_19860.
- meso-2,6-Diaminoheptanedioate => L-Lysine. meso-2,6-Diaminoheptanedioate <=> L-Lysine + CO2 (R00451, EC 4.1.1.20). Catalysed by diaminopimelate decarboxylase: FOH10_01920, lysA (FOH10_25065), FOH10_05265, FOH10_14225, lysA (FOH10_23755).
